Organism: Defluviitalea raffinosedens. Proteins placed by automatic annotation (unreviewed entries).

Sub-pathway: S-adenosylmethioninamine from S-adenosyl-L-methionine
Step 1 of 1: adenosylmethionine decarboxylase (EC 4.1.1.50). Genes: speD (GND95_09525, A0A7C8LSU7)
  S-adenosyl-L-methionine + H(+) = S-adenosyl 3-(methylsulfanyl)propylamine + CO2 [RHEA:15981]

Pathway: S-adenosylmethioninamine biosynthesis (amine and polyamine biosynthesis) in Defluviitalea raffinosedens.
